A KEGG organism pathway
Organism: Clostridium cellulosi (Prokaryotes > Bacteria > Clostridia > unclassified Oscillospiraceae)
Projected from a reference pathway through KEGG orthologs, so not all of it need apply to this organism.

[Reaction sequence 1]
(1) Acetyl-CoA <=> Acetyl phosphate. Acetyl-CoA + Orthophosphate <=> CoA + Acetyl phosphate (R00230, EC 2.3.1.8). Catalysed by putative phosphotransacetylase: pduL (CCDG5_0230).
(2) Acetyl phosphate <=> Acetate. ATP + Acetate <=> ADP + Acetyl phosphate (R00315, EC 2.7.2.1). Catalysed by acetate kinase: ackA (CCDG5_1358).

[Further reactions]
Pyruvate <=> Acetyl-CoA. 2 Reduced ferredoxin + Acetyl-CoA + CO2 + 2 H+ <=> 2 Oxidized ferredoxin + Pyruvate + CoA (R01196, EC 1.2.7.1, 1.2.7.11). Catalysed by 2-oxoglutarate/2-oxoacid ferredoxin oxidoreductase subunit alpha: vorB (CCDG5_0636); 2-oxoglutarate/2-oxoacid ferredoxin oxidoreductase subunit beta: vorA (CCDG5_0635); pyruvate-ferredoxin/flavodoxin oxidoreductase: nifJ1 (CCDG5_0619), nifJ3 (CCDG5_1826).
Pyruvate <=> Acetyl-CoA. Pyruvate + CoA + Oxidized flavodoxin <=> Acetyl-CoA + CO2 + Reduced flavodoxin (R10866, EC 1.2.8.1). Catalysed by pyruvate-ferredoxin/flavodoxin oxidoreductase: nifJ1, nifJ3.
Pyruvate <=> Phosphoenolpyruvate. ATP + Pyruvate + Orthophosphate <=> AMP + Phosphoenolpyruvate + Diphosphate (R00206, EC 2.7.9.1). Catalysed by pyruvate, orthophosphate dikinase: ppdK (CCDG5_1456).
Phosphoenolpyruvate => Pyruvate. ATP + Pyruvate <=> ADP + Phosphoenolpyruvate (R00200, EC 2.7.1.40). Catalysed by pyruvate kinase: pyk (CCDG5_1883).
Acetate <=> Acetyl adenylate. ATP + Acetate <=> Diphosphate + Acetyl adenylate (R00316, EC 6.2.1.1). Catalysed by acetyl-CoA synthetase: CCDG5_0877, CCDG5_0936.
Acetyl adenylate <=> Acetyl-CoA. Acetyl adenylate + CoA <=> AMP + Acetyl-CoA (R00236, EC 6.2.1.1). Catalysed by acetyl-CoA synthetase: CCDG5_0877, CCDG5_0936.
(S)-Malate <=> Pyruvate. (S)-Malate + NAD+ <=> Pyruvate + CO2 + NADH + H+ (R00214, EC 1.1.1.38). Catalysed by malate dehydrogenase (oxaloacetate-decarboxylating): ytsJ (CCDG5_0087).
Acetyl-CoA => Malonyl-CoA. ATP + Acetyl-CoA + HCO3- <=> ADP + Orthophosphate + Malonyl-CoA (R00742, EC 6.4.1.2). Catalysed by acetyl-CoA carboxylase, biotin carboxylase subunit: accC1 (CCDG5_1578); acetyl-CoA carboxylase carboxyl transferase subunit alpha: accA (CCDG5_1580); acetyl-CoA carboxylase carboxyl transferase subunit beta: accD (CCDG5_1579); acetyl-CoA carboxylase biotin carboxyl carrier protein: CCDG5_1576.
Acetyl-CoA => alpha-Isopropylmalate. alpha-Isopropylmalate + CoA <=> Acetyl-CoA + 3-Methyl-2-oxobutanoic acid + H2O (R01213, EC 2.3.3.13). Catalysed by 2-isopropylmalate synthase: leuA1 (CCDG5_0446), CCDG5_1116, leuA3 (CCDG5_1117), CCDG5_1638.
Phosphoenolpyruvate => Pyruvate. Nucleoside triphosphate + Pyruvate <=> NDP + Phosphoenolpyruvate (R02320, EC 2.7.1.40). Catalysed by pyruvate kinase: pyk.
Oxaloacetate <=> Phosphoenolpyruvate. GTP + Oxaloacetate <=> GDP + Phosphoenolpyruvate + CO2 (R00431, EC 4.1.1.32). Catalysed by phosphoenolpyruvate carboxykinase (GTP): pckG (CCDG5_1720).
Oxaloacetate <=> Phosphoenolpyruvate. ITP + Oxaloacetate <=> IDP + Phosphoenolpyruvate + CO2 (R00726, EC 4.1.1.32). Catalysed by phosphoenolpyruvate carboxykinase (GTP): pckG.
(S)-Malate <=> Fumarate. (S)-Malate <=> Fumarate + H2O (R01082, EC 4.2.1.2). Catalysed by fumarate hydratase subunit alpha: CCDG5_1703; fumarate hydratase subunit beta: CCDG5_0143.
(S)-Lactate <=> Pyruvate. (S)-Lactate + NAD+ <=> Pyruvate + NADH + H+ (R00703, EC 1.1.1.27). Catalysed by L-lactate dehydrogenase: ldh (CCDG5_1474).
Acetaldehyde <=> Acetyl-CoA. Acetaldehyde + CoA + NAD+ <=> Acetyl-CoA + NADH + H+ (R00228, EC 1.2.1.10). Catalysed by acetaldehyde dehydrogenase / alcohol dehydrogenase: ADH2 (CCDG5_1611).
Ethanol <=> Acetaldehyde. Ethanol + NAD+ <=> Acetaldehyde + NADH + H+ (R00754, EC 1.1.1.1). Catalysed by acetaldehyde dehydrogenase / alcohol dehydrogenase: ADH2.
(R)-S-Lactoylglutathione => (R)-Lactate. (R)-S-Lactoylglutathione + H2O <=> Glutathione + (R)-Lactate (R01736, EC 3.1.2.6). Catalysed by hydroxyacylglutathione hydrolase: CCDG5_0223.
(R)-S-Lactoylglutathione <=> Methylglyoxal. (R)-S-Lactoylglutathione <=> Glutathione + Methylglyoxal (R02530, EC 4.4.1.5). Catalysed by lactoylglutathione lyase: CCDG5_1199.

[Compounds on the reference map, across all species]
Pyruvate; Acetyl-CoA; Acetate; Oxaloacetate; Succinate; Formate; Thiamin diphosphate; Phosphoenolpyruvate; Malonyl-CoA; Acetaldehyde; Fumarate; (S)-Malate; (S)-Lactate; Acetyl phosphate; (R)-Lactate; Acetoacetyl-CoA; (S)-Lactaldehyde; Ethanol; Methylglyoxal; (R)-Lactaldehyde; (R)-2-Hydroxybutane-1,2,4-tricarboxylate; (R)-2-Ethylmalate; alpha-Isopropylmalate; Acetylenedicarboxylate; (R)-S-Lactoylglutathione; 2-Hydroxyethylenedicarboxylate; 2-(alpha-Hydroxyethyl)thiamine diphosphate; Acetyl adenylate; 2-Propylmalate; Enzyme N6-(lipoyl)lysine; Enzyme N6-(dihydrolipoyl)lysine; [Dihydrolipoyllysine-residue acetyltransferase] S-acetyldihydrolipoyllysine

The pathway described above: Pyruvate metabolism - Clostridium cellulosi
KEGG pathway ccel00620
Class: Metabolism > Carbohydrate metabolism

[Modules complete in this genome]
Phosphate acetyltransferase-acetate kinase pathway, acetyl-CoA => acetate (M00579)
Pyruvate oxidation, pyruvate => acetyl-CoA (M00307)

[Related pathways]
Glycolysis / Gluconeogenesis; Citrate cycle (TCA cycle); Fatty acid biosynthesis; Alanine, aspartate and glutamate metabolism; Glycine, serine and threonine metabolism; Valine, leucine and isoleucine biosynthesis; Lysine biosynthesis; Glyoxylate and dicarboxylate metabolism; Propanoate metabolism; Butanoate metabolism; Nicotinate and nicotinamide metabolism
